LPS lipid A biosynthesis in Leadbetterella byssophila DSM 17132

Class: Bacterial outer membrane biogenesis. Proteins placed by automatic annotation (unreviewed entries).

Member: UDP-3-O-(3-hydroxymyristoyl)glucosamine N-acyltransferase (EC 2.3.1.191). Genes: lpxD (Lbys_1663, E4RYX3)
  a UDP-3-O-[(3R)-3-hydroxyacyl]-alpha-D-glucosamine + a (3R)-hydroxyacyl-[ACP] = a UDP-2-N,3-O-bis[(3R)-3-hydroxyacyl]-alpha-D-glucosamine + holo-[ACP] + H(+) [RHEA:53836]
